# Supt20h
Organism: Rattus norvegicus (translated from human by orthology)
Modification: acetylation

Substrates and sites (the sources may list a subunit or partner of the modifying enzyme):
- H3-3b: Lys10 [SIGNOR; PMID 34811519]; Lys15 [SIGNOR; PMID 34811519]
- Q6LED0: Lys10 [SIGNOR; PMID 34811519]; Lys15 [SIGNOR; PMID 34811519]